Organism: Pheucticus melanocephalus. Proteins placed by automatic annotation (unreviewed entries).

Member: phosphatidylinositol-4,5-bisphosphate 3-kinase (EC 2.7.1.153); phosphatidylinositol 3-kinase (EC 2.7.1.137). Genes: Pik3cd (PHEMEL_R05933, A0A7K7DLF8)
  a 1,2-diacyl-sn-glycero-3-phospho-(1D-myo-inositol-4,5-bisphosphate) + ATP = a 1,2-diacyl-sn-glycero-3-phospho-(1D-myo-inositol-3,4,5-trisphosphate) + ADP + H(+) [RHEA:21292]
  a 1,2-diacyl-sn-glycero-3-phospho-(1D-myo-inositol) + ATP = a 1,2-diacyl-sn-glycero-3-phospho-(1D-myo-inositol-3-phosphate) + ADP + H(+) [RHEA:12709]
  1-octadecanoyl-2-(5Z,8Z,11Z,14Z)-eicosatetraenoyl-sn-glycero-3-phospho-1D-myo-inositol 4,5-bisphosphate + ATP = 1-octadecanoyl-2-(5Z,8Z,11Z,14Z-eicosatetraenoyl)-sn-glycero-3-phospho-(1D-myo-inositol 3,4,5-triphosphate) + ADP + H(+) [RHEA:43396]
Member: phosphatidylinositol-4,5-bisphosphate 3-kinase (EC 2.7.1.153); non-specific serine/threonine protein kinase (EC 2.7.11.1); phosphatidylinositol 3-kinase (EC 2.7.1.137); phosphatidylinositol-4-phosphate 3-kinase (EC 2.7.1.154). Genes: Pik3cg (PHEMEL_R08814, A0A7K7D071)
  a 1,2-diacyl-sn-glycero-3-phospho-(1D-myo-inositol-4,5-bisphosphate) + ATP = a 1,2-diacyl-sn-glycero-3-phospho-(1D-myo-inositol-3,4,5-trisphosphate) + ADP + H(+) [RHEA:21292]
  L-seryl-[protein] + ATP = O-phospho-L-seryl-[protein] + ADP + H(+) [RHEA:17989]
  a 1,2-diacyl-sn-glycero-3-phospho-(1D-myo-inositol) + ATP = a 1,2-diacyl-sn-glycero-3-phospho-(1D-myo-inositol-3-phosphate) + ADP + H(+) [RHEA:12709]
  a 1,2-diacyl-sn-glycero-3-phospho-(1D-myo-inositol 4-phosphate) + ATP = a 1,2-diacyl-sn-glycero-3-phospho-(1D-myo-inositol-3,4-bisphosphate) + ADP + H(+) [RHEA:18373]

Pathway: phosphatidylinositol phosphate biosynthesis (phospholipid metabolism) in Pheucticus melanocephalus.
